DNA replication in Modicisalibacter xianhensis

Class: Genetic information processing. Proteins placed by automatic annotation (unreviewed entries).

Member: ribonucleoside-diphosphate reductase (EC 1.17.4.1). Genes: SAMN04487959_102253 (A0A1I2YYK8), SAMN04487959_102252 (A0A1I2YYN3)
  a 2'-deoxyribonucleoside 5'-diphosphate + [thioredoxin]-disulfide + H2O = a ribonucleoside 5'-diphosphate + [thioredoxin]-dithiol [RHEA:23252]
